Carnitine metabolism in Escherichia fergusonii ATCC 35469

Class: Amine and polyamine metabolism. Proteins placed by automatic annotation (unreviewed entries).

Member: crotonobetainyl-CoA hydratase (EC 4.2.1.149). Genes: caiD (EFER_0044, B7LWM7)
  (R)-carnitinyl-CoA = crotonobetainyl-CoA + H2O [RHEA:28338]
